XMP biosynthesis via de novo pathway in Dyadobacter flavalbus

Class: Purine metabolism. Proteins placed by automatic annotation (unreviewed entries).

Sub-pathway: XMP from IMP
Step 1 of 1: IMP dehydrogenase (EC 1.1.1.205). Genes: guaB (FEM33_08330, A0A5M8R332)
  IMP + NAD(+) + H2O = XMP + NADH + H(+) [RHEA:11708]
